One subsystem of EMBL GEMs Planobispora rosea ATCC 53733, a genome-scale metabolic model of Planobispora rosea ATCC 53733: 101 reactions and 111 genes.
The model file names no subsystems; reactions are grouped by the subsystem or pathway that their identifiers have in BiGG, VMH, KEGG or MetaCyc, so a group may be only a fragment of its pathway.

- (S)-Propane-1,2-diol [extracellular space] <=> (S)-Propane-1,2-diol [cytosol]. S-Propane-1,2-diol facilitated transport, encoded by WP_084780452.1.
- H2O + 2-Hydroxyhepta-2-4-dienedioate => 2,4-Dihydroxyhept-2-enedioate in the cytosol. 2hh24dd hydratase, encoded by WP_068924161.1.
- 2,4-Dihydroxyhept-2-enedioate => Pyruvate + Succinic semialdehyde in the cytosol. 2,4-dihydroxyhept-2-ene-1,7-dioic acid aldolase (EC 4.1.2.52), no gene assigned.
- 3-hydroxycinnamic acid + H+ + NADH + O2 => 2,3-dihydroxicinnamic acid + H2O + NAD+ in the cytosol. 3-hydroxycinnamate hydroxylase (EC 1.14.13.127), encoded by WP_068923624.1 or WP_068924279.1.
- 2,3-dihydroxicinnamic acid + O2 => H+ + 2-hydroxy-6-ketononatrienedioate in the cytosol. 2,3-dihydroxycinnamate 1,2-dioxygenase (EC 1.13.11.16), no gene assigned.
- H2O + 2-hydroxy-6-ketononatrienedioate => Fumarate + H+ + 2-Oxopent-4-enoate in the cytosol. 2-hydroxy-6-ketononotrienedioate hydrolase (EC 3.7.1.14), encoded by WP_068926950.1.
- H2O + 2-Oxopent-4-enoate => 4-Hydroxy-2-oxopentanoate in the cytosol. 2-oxopent-4-enoate hydratase (EC 4.2.1.80), encoded by WP_068928058.1.
- 4-Hydroxy-2-oxopentanoate => Acetaldehyde + Pyruvate in the cytosol. 4-hydroxy-2-oxopentanoate aldolase (EC 4.1.3.39), no gene assigned.
- Acetaldehyde + H2O + NAD+ => Acetate + 2 H+ + NADH in the cytosol. Aldehyde dehydrogenase (acetaldehyde, NAD) (EC 1.2.1.5), encoded by WP_068920911.1 or WP_068922396.1 or WP_068923797.1 or WP_068924547.1 or WP_068924837.1.
- Acetaldehyde + H2O + NADP+ => Acetate + 2 H+ + NADPH in the cytosol. Aldehyde dehydrogenase (acetaldehyde, NADP) (EC 1.2.1.5), encoded by WP_068923797.1.
- 3-(3-hydroxy-phenyl)propionate + H+ + NADH + O2 => 3-(2,3-Dihydroxyphenyl)propanoate + H2O + NAD+ in the cytosol. 3-(3-hydroxy-phenyl)propionate hydroxylase (EC 1.14.13.127), encoded by WP_068923624.1 or WP_068924279.1.
- 3-(2,3-Dihydroxyphenyl)propanoate + O2 => H+ + 2-Hydroxy-6-oxonona-2,4-diene-1,9-dioate in the cytosol. 2,3-dihydroxypheylpropionate 1,2-dioxygenase (EC 1.13.11.16), no gene assigned.
- H2O + 2-Hydroxy-6-oxonona-2,4-diene-1,9-dioate => H+ + 2-Oxopent-4-enoate + Succinate in the cytosol. 2-hydroxy-6-ketonona-2,4-dienedioic acid hydrolase (EC 3.7.1.14), encoded by WP_068926950.1.
- 5-Dehydro-D-gluconate + H+ + NADPH <=> D-Gluconate + NADP+ in the cytosol. 5-dehydro-D-gluconate reductase (EC 1.1.1.69), encoded by WP_068921670.1 or WP_068921923.1.
- Arbutin 6-phosphate + H2O => D-Glucose 6-phosphate + Hydroquinone in the cytosol. Arbutin 6-phosphate glucohydrolase (EC 3.2.1.86), encoded by WP_068923958.1 or WP_068925536.1 or WP_068925981.1.
- Fructoselysine Phosphate + H2O <=> D-Glucose 6-phosphate + L-Lysine in the cytosol. Fructoselysine phosphate deglycase, encoded by WP_068924532.1.
- D-Glucose 1-phosphate <=> D-Glucose 6-phosphate in the cytosol. Phosphoglucomutase (EC 5.4.2.5), encoded by WP_068921473.1 or WP_068923414.1 or WP_084780409.1.
- D-Glucose 6-phosphate + UDPglucose => H+ + Alpha,alpha'-Trehalose 6-phosphate + UDP in the cytosol. Alpha,alpha-trehalose-phosphate synthase (UDP-forming) (EC 2.4.1.15), encoded by WP_068925100.1.
- H2O + Alpha,alpha'-Trehalose 6-phosphate => D-Glucose 6-phosphate + D-Glucose in the cytosol. Trehalose-6-phosphate hydrolase (EC 3.2.1.93), encoded by WP_068926659.1.
- D-Glucose <=> D-Fructose in the cytosol. Xylose isomerase (EC 5.3.1.5), encoded by WP_068920596.1.
- ATP + D-Fructose => ADP + D-Fructose 6-phosphate + H+ in the cytosol. Hexokinase (D-fructose:ATP) (EC 2.7.1.4), encoded by WP_068921351.1 or WP_068921992.1 or WP_068923957.1 or WP_068928939.1.
- D-Fructose 6-phosphate + H2O => D-Fructose + Phosphate in the cytosol. D-fructose 6-phosphate phosphatase, encoded by WP_068923273.1.
- D-Mannose 6-phosphate <=> D-Fructose 6-phosphate in the cytosol. Mannose-6-phosphate isomerase (EC 5.3.1.8), encoded by WP_068923478.1 or WP_068925941.1 or WP_084780917.1.
- H2O + Alpha,alpha'-Trehalose 6-phosphate => Phosphate + Trehalose in the cytosol. Trehalose-phosphatase (EC 3.1.3.12), encoded by WP_068927764.1.
- Trehalose <=> Maltose in the cytosol. Maltose trehalose isomerase (EC 5.4.99.16), encoded by WP_068926661.1 or WP_068927588.1.
- N-acetylmuramate 6-phosphate + H2O => N-Acetyl-D-glucosamine 6-phosphate + D-Lactate in the cytosol. N-acetylmuramate 6-phosphate hydrolase (EC 4.2.1.126), encoded by WP_068923404.1.
- N-Acetyl-D-glucosamine 6-phosphate + H2O => Acetate + D-Glucosamine 6-phosphate in the cytosol. N-acetylglucosamine-6-phosphate deacetylase (EC 3.5.1.25), encoded by WP_068921232.1.
- D-Glucosamine 6-phosphate + H2O => D-Fructose 6-phosphate + Ammonium in the cytosol. Glucosamine-6-phosphate deaminase (EC 3.5.99.6), encoded by WP_068921233.1.
- N-Acetylneuraminate => N-Acetyl-D-mannosamine + Pyruvate in the cytosol. N-Acetylneuraminate lyase (EC 4.1.3.3), encoded by WP_068928891.1.
- Adenosine + H2O => Adenine + D-Ribose in the cytosol. Adenosine hydrolase (EC 3.2.2.8), encoded by WP_068926039.1.
- ATP + D-Ribose => ADP + H+ + Alpha-D-Ribose 5-phosphate in the cytosol. Ribokinase (EC 2.7.1.15), encoded by WP_068924008.1 or WP_068929016.1.
- H2O + Alpha-D-Ribose 5-phosphate => Phosphate + D-Ribose in the cytosol. Ribose 5-phosphate phosphatase, encoded by WP_068923273.1.
- D-Glyceraldehyde + H+ + NADH <=> Glycerol + NAD+ in the cytosol. Alcohol dehydrogenase (glycerol) (EC 1.1.1.72), encoded by WP_068921875.1 or WP_068926750.1.
- ATP + Glycerol => ADP + Glycerol 3-phosphate + H+ in the cytosol. Glycerol kinase (EC 2.7.1.30), encoded by WP_068922595.1.
- Glycerol 3-phosphate + H2O => Glycerol + Phosphate in the cytosol. Glycerol-3-phosphatase (EC 3.1.3.21), encoded by WP_068923273.1.
- H2O + NAD+ + Phenylacetaldehyde <=> 2 H+ + NADH + Phenylacetic acid in the cytosol. Aldehyde dehydrogenase (phenylacetaldehyde, NAD) (EC 1.2.1.5), encoded by WP_068921717.1 or WP_068924837.1.
- ATP + CoA + Phenylacetic acid => AMP + Phenylacetyl-CoA + Diphosphate in the cytosol. Phenylacetate-CoA ligase (EC 6.2.1.30), no gene assigned.
- H+ + NADPH + O2 + Phenylacetyl-CoA => H2O + NADP+ + Ring 1,2-epoxyphenylacetyl-CoA in the cytosol. Ring 1,2-phenylacetyl-CoA epoxidase (NADPH), no gene assigned.
- Ring 1,2-epoxyphenylacetyl-CoA <=> 2-oxepin-2(3H)-ylideneacetyl-CoA in the cytosol. Ring 1,2-epoxyphenylacetyl-CoA isomerase (oxepin-CoA forming), encoded by WP_068927011.1.
- 2-oxepin-2(3H)-ylideneacetyl-CoA + 2 H2O + NADP+ => 3-oxo-5,6-dehydrosuberyl-CoA + 2 H+ + NADPH in the cytosol. Oxepin-CoA hydrolase/ 3-oxo-5,6-dehydrosuberyl-CoA semialdehyde dehydrogenase (NADP+), encoded by WP_068920568.1 or WP_068923228.1.
- 3-oxo-5,6-dehydrosuberyl-CoA + CoA => 2,3-dehydroadipyl-CoA + Acetyl-CoA in the cytosol. 3-oxo-5,6-dehydrosuberyl-CoA thiolase (EC 2.3.1.223), encoded by WP_068922391.1 and WP_068927011.1.
- 2,3-dehydroadipyl-CoA + H2O <=> (3S)-3-Hydroxyadipyl-CoA in the cytosol. 2,3-dehydroadipyl-CoA hydratase (EC 4.2.1.17), encoded by WP_068924881.1 or WP_068928343.1.
- (3S)-3-Hydroxyadipyl-CoA + NAD+ <=> H+ + NADH + 3-Oxoadipyl-CoA in the cytosol. 3-hydroxyadipyl-CoA dehydrogenase (NAD+) (EC 1.1.1.35), encoded by WP_068928435.1.
- Acetyl-CoA + Butyrate (n-C4:0) => Acetate + Butanoyl-CoA in the cytosol. Acetyl-CoA:butyrate-CoA transferase (EC 2.8.3.8), encoded by WP_084780651.1 and WP_084780986.1.
- Acetyl-CoA + Hexanoate (n-C6:0) => Acetate + Hexanoyl-CoA (n-C6:0CoA) in the cytosol. Acetyl-CoA:hexanoate-CoA transferase (EC 2.8.3.8), encoded by WP_084780651.1 and WP_084780986.1.
- H2O + NADP+ + Propanal => 2 H+ + NADPH + Propionate (n-C3:0) in the cytosol. Aldehyde dehydrogenase (propanal, NADP), encoded by WP_068923797.1.
- ATP + CoA + Propionate (n-C3:0) => ADP + Phosphate + Propanoyl-CoA in the cytosol. Acetate-CoA ligase (ADP-forming) (EC 6.2.1.13), encoded by WP_068921478.1.
- Butanal + H2O + NAD+ => Butyrate (n-C4:0) + 2 H+ + NADH in the cytosol. Aldehyde dehydrogenase (butanal, NAD), encoded by WP_068920911.1.
- Allantoate + 2 H+ + 2 H2O => CO2 + 2 Ammonium + (-)-Ureidoglycolate in the cytosol. Allantoate amidohydrolase (EC 3.5.3.9), encoded by WP_068928451.1 or WP_068928914.1.
- L-Arabinose <=> L-Ribulose in the cytosol. L-arabinose isomerase (EC 5.3.1.4), encoded by WP_068922873.1.
- ATP + L-Ribulose => ADP + H+ + L-Ribulose 5-phosphate in the cytosol. L-ribulokinase (L-ribulose) (EC 2.7.1.16), encoded by WP_068922871.1.
- L-Ribulose 5-phosphate <=> D-Xylulose 5-phosphate in the cytosol. L-ribulose-phosphate 4-epimerase (EC 5.1.3.4), encoded by WP_068922872.1.
- L-Arginine + H2O => L-Citrulline + Ammonium in the cytosol. Arginine deiminase (EC 3.5.3.6), encoded by WP_068922104.1 or WP_068923087.1.
- H2O + 6pgg c => D-Glucose 6-phosphate + D-Glucose in the cytosol. 6-phospho-beta-glucosidase, encoded by WP_068923958.1.
- H2O + Cyclic diguanosine monophosphate => H+ + 5-Phosphoguanylyl(3->5)guanosine in the cytosol. 3,5-cyclic-nucleotide phosphodiesterase, encoded by WP_068921037.1 or WP_068923996.1 or WP_068925380.1 or WP_068926233.1 or WP_068926850.1 or WP_068927985.1 or WP_084779789.1 or WP_084779915.1 or WP_084780086.1.
- Cytidine + H2O => Cytosine + D-Ribose in the cytosol. Cytidine hydrolase (EC 3.2.2.8), encoded by WP_068926039.1.
- 2-Dehydro-3-deoxy-D-gluconate + ATP => 2-Dehydro-3-deoxy-D-gluconate 6-phosphate + ADP + H+ in the cytosol. 2-dehydro-3-deoxygluconokinase (EC 2.7.1.45), encoded by WP_084779578.1.
- ATP + Deoxyribose => 2-Deoxy-D-ribose 5-phosphate + ADP + H+ in the cytosol. Deoxyribokinase (EC 2.7.1.15), encoded by WP_068929016.1.
- 2-Deoxy-D-ribose 5-phosphate => Acetaldehyde + Glyceraldehyde 3-phosphate in the cytosol. Deoxyribose-phosphate aldolase (EC 4.1.2.4), encoded by WP_068920910.1.
- D-tartrate => H2O + Oxaloacetate in the cytosol. D(-)-tartrate dehydratase (EC 4.2.1.81), encoded by WP_068927148.1.
- Psicoselysine <=> Fructoselysine in the cytosol. Fructoselysine 3-epimerase, encoded by WP_068924524.1.
- ATP + Fructoselysine => ADP + Fructoselysine Phosphate + H+ in the cytosol. Fructoselysine Kinase, encoded by WP_068924534.1.
- H2O + Melibiose => D-Galactose + D-Glucose in the cytosol. A-galactosidase (melibiose) (EC 3.2.1.22), encoded by WP_068921340.1 or WP_084780304.1.
- ATP + D-Galactose <=> ADP + Alpha-D-Galactose 1-phosphate + H+ in the cytosol. Galactokinase (EC 2.7.1.6), encoded by WP_068922138.1.
- Hydroxypyruvate <=> 2-Hydroxy-3-oxopropanoate in the cytosol. Hydroxypyruvate isomerase (EC 5.3.1.22), encoded by WP_068922617.1.
- 2-Hydroxy-3-oxopropanoate + H+ + NADH <=> (R)-Glycerate + NAD+ in the cytosol. Tartronate semialdehyde reductase (EC 1.1.1.60), encoded by WP_068922618.1.
- H+ + Hydroxypyruvate + NADH => (R)-Glycerate + NAD+ in the cytosol. Hydroxypyruvate reductase (NADH) (EC 1.1.1.81), encoded by WP_068920930.1.
- Myo-Inositol + NADP+ <=> H+ + NADPH + 2-Inosose in the cytosol. Ketoinositol reductase, encoded by WP_068929074.1 or WP_068929149.1.
- H2O + Lactose => D-Galactose + D-Glucose in the cytosol. B-galactosidase (EC 3.2.1.23), encoded by WP_068921338.1 or WP_068923353.1.
- H2O + Lactose => D-Galactose + D-Glucose in the periplasm. B-galactosidase (EC 3.2.1.23), encoded by WP_068923353.1.
- H2O + Maltoheptaose => D-Glucose + Maltohexaose in the cytosol. Maltodextrin glucosidase (maltoheptaose) (EC 3.2.1.20), encoded by WP_068921340.1 or WP_084780304.1.
- H2O + Maltohexaose => D-Glucose + Maltopentaose in the cytosol. Maltodextrin glucosidase (maltohexaose) (EC 3.2.1.20), encoded by WP_068921340.1 or WP_084780304.1.
- H2O + Maltopentaose => D-Glucose + Maltotetraose in the cytosol. Maltodextrin glucosidase (maltopentaose) (EC 3.2.1.74), encoded by WP_068921340.1 or WP_084780304.1.
- H2O + Maltotetraose => D-Glucose + Maltotriose in the cytosol. Maltodextrin glucosidase (maltotetraose), encoded by WP_068921340.1 or WP_084780304.1.
- H2O + Maltotriose => D-Glucose + Maltose in the cytosol. Maltodextrin glucosidase (maltotriose) (EC 3.2.1.20), encoded by WP_068921340.1 or WP_084780304.1.
- Succinyl-CoA => (R)-Methylmalonyl-CoA in the cytosol. Methylmalonyl-CoA mutase (EC 5.4.99.2), encoded by (WP_068921294.1 and WP_068921679.1) or (WP_068922902.1 and WP_068922903.1).
- (R)-Methylmalonyl-CoA <=> (S)-Methylmalonyl-CoA in the cytosol. Methylmalonyl-CoA epimerase (EC 5.1.99.1), encoded by WP_068925514.1 or WP_084779623.1.
- 2-Oxobutanoate + CoA => Formate + Propanoyl-CoA in the cytosol. 2-Oxobutanoate formate lyase (EC 2.3.1.54), encoded by WP_068928712.1 or (WP_068928712.1 and WP_084780014.1).
- Formyl-CoA + Oxalate <=> Formate + Oxalyl-CoA in the cytosol. Formyl-CoA Transferase (EC 2.8.3.16), encoded by WP_068924709.1.
- H+ + Oxalyl-CoA => CO2 + Formyl-CoA in the cytosol. Oxalyl-CoA decarboxylase (EC 4.1.1.8), no gene assigned.
- 2-Phosphoglycolate + H2O => Glycolate + Phosphate in the cytosol. Phosphoglycolate phosphatase (EC 3.1.3.18), encoded by WP_068925249.1.
- Glycolate + Ubiquinone-8 => Glyoxylate + Ubiquinol-8 in the cytosol. Glycolate oxidase, encoded by WP_084780337.1.
- Glycolate + Menaquinone 8 => Glyoxylate + Menaquinol 8 in the cytosol. Glycolate oxidase, encoded by WP_084780337.1.
- 2-Demethylmenaquinone 8 + Glycolate => 2-Demethylmenaquinol 8 + Glyoxylate in the cytosol. Glycolate oxidase, encoded by WP_084780337.1.
- D-Mannose 1-phosphate <=> D-Mannose 6-phosphate in the cytosol. Phosphomannomutase (EC 5.4.2.8), encoded by WP_068921194.1 or WP_068921333.1 or WP_068921440.1 or WP_068923478.1.
- H2O + D-Mannose 6-phosphate => D-Mannose + Phosphate in the cytosol. Mannose 6-phosphate phosphatase, encoded by WP_068923273.1 or WP_068924190.1.
- ATP + D-Mannose => ADP + H+ + D-Mannose 6-phosphate in the cytosol. Hexokinase (D-mannose:ATP) (EC 2.7.1.7), encoded by WP_068921351.1.
- L-Rhamnose <=> L-Rhamnulose in the cytosol. L-rhamnose isomerase (EC 5.3.1.14), encoded by WP_068923215.1.
- ATP + L-Rhamnulose => ADP + H+ + L-Rhamnulose 1-phosphate in the cytosol. Rhamnulokinase (EC 2.7.1.5), encoded by WP_068928726.1.
- L-Rhamnulose 1-phosphate <=> Dihydroxyacetone phosphate + L-Lactaldehyde in the cytosol. Rhamnulose-1-phosphate aldolase (EC 4.1.2.19), no gene assigned.
- H2O + L-Lactaldehyde + NAD+ => 2 H+ + L-Lactate + NADH in the cytosol. Lactaldehyde dehydrogenase (EC 1.2.1.22), encoded by WP_068920911.1 or WP_068921875.1 or WP_068923797.1 or WP_068924837.1.
- 2-Oxoglutarate + O2 + Taurine => Aminoacetaldehyde + CO2 + H+ + Sulfite + Succinate in the cytosol. Taurine dioxygenase (EC 1.14.11.17), encoded by WP_068925432.1.
- UDPglucose <=> UDPgalactose in the cytosol. UDPglucose 4-epimerase (EC 5.1.3.2), encoded by WP_068920746.1 or WP_068921317.1 or WP_068923036.1 or WP_068929158.1 or WP_084781083.1.
- H2O + Uridine => D-Ribose + Uracil in the cytosol. Uridine hydrolase (EC 3.2.2.3), encoded by WP_068926039.1.
- 4-Methyl-2-oxopentanoate + CoA + Ferredoxin (oxidized form 4:2) <=> CO2 + H+ + Isovaleryl-CoA + Ferredoxin (reduced form 4:2) in the cytosol. 4-methyl-2-oxopentaoate dehydrogenase (ferredoxin), no gene assigned.
- D-Xylose <=> D-Xylulose in the cytosol. Xylose isomerase (EC 5.3.1.5), encoded by WP_068920596.1.
- ATP + D-Xylulose => ADP + H+ + D-Xylulose 5-phosphate in the cytosol. Xylulokinase (EC 2.7.1.17), no gene assigned.
- Gamma-glutamyl-gamma-butyraldehyde + H2O + NADP+ <=> Gamma-glutamyl-gamma aminobutyric acid + 2 H+ + NADPH in the cytosol. Gamma-glutamyl-gamma aminobutyric acid dehydrogenase (EC 1.2.1.-), encoded by WP_068922396.1 or WP_068924837.1.
- Gamma-glutamyl-gamma aminobutyric acid + H2O => 4-Aminobutanoate + L-Glutamate in the cytosol. Gamma-glutamyl-gamma-aminobutyric acid hydrolase (EC 3.5.1.94), no gene assigned.
- ATP + L-Glutamate + Putrescine => ADP + Gamma-glutamyl-putrescine + H+ + Phosphate in the cytosol. Gamma glutamyl putrescine synthase (EC 6.3.1.11), no gene assigned.
- Gamma-glutamyl-putrescine + H2O + O2 => Gamma-glutamyl-gamma-butyraldehyde + Hydrogen peroxide + Ammonium in the cytosol. Gamma glutamyl putrescine oxidase, encoded by WP_068921810.1 or WP_068924148.1.

Subsystem: Alternate Carbon Metabolism